Folate biosynthesis in Candidatus Nitrosocosmicus oleophilus MY3

Genome GCF_000802205.1 (Nitrososphaerota); 3 of 9 orthologous groups present.

- FolE, GTP cyclohydrolase I (COG0302; EC 3.5.4.16): NMY3_RS13810 (WP_231100096.1, 205 aa)
  GTP + H2O = 7,8-dihydroneopterin 3'-triphosphate + formate + H(+)
- FolP, Dihydropteroate synthase (COG0294; EC 2.5.1.15): NMY3_RS04045 (WP_196817653.1, 283 aa)
  (7,8-dihydropterin-6-yl)methyl diphosphate + 4-aminobenzoate = 7,8-dihydropteroate + diphosphate
- FolA, Dihydrofolate reductase (COG0262; EC 1.5.1.3): NMY3_RS00510 (WP_196817009.1, 197 aa), NMY3_RS00810 (WP_196817065.1, 197 aa), NMY3_RS00935 (WP_196817088.1, 196 aa), NMY3_RS00990 (WP_196817099.1, 197 aa), NMY3_RS01210 (WP_196817141.1, 195 aa), NMY3_RS04755 (WP_196817778.1, 181 aa)
  (6S)-5,6,7,8-tetrahydrofolate + NADP(+) = 7,8-dihydrofolate + NADPH + H(+)
Not found in this genome: FolE2 (COG1469), NIF3 (COG0327), PhoA (COG1785), FolB (COG1539), FolK (COG0801), FolC (COG0285)
